Protein lipoylation via endogenous pathway in Sphingomonas montanisoli

Class: Protein modification. Proteins placed by automatic annotation (unreviewed entries).

Sub-pathway: protein N(6)-(lipoyl)lysine from octanoyl-[acyl-carrier-protein]
Step 1 of 2: lipoyl(octanoyl) transferase (EC 2.3.1.181). Genes: lipB (FYJ91_08225, A0A5D9C828)
  octanoyl-[ACP] + L-lysyl-[protein] = N(6)-octanoyl-L-lysyl-[protein] + holo-[ACP] + H(+) [RHEA:17665]
Step 2 of 2: lipoyl synthase (EC 2.8.1.8). Genes: lipA (FYJ91_01710, A0A5D9CBX7)
  [[Fe-S] cluster scaffold protein carrying a second [4Fe-4S](2+) cluster] + N(6)-octanoyl-L-lysyl-[protein] + 2 oxidized [2Fe-2S]-[ferredoxin] + 2 S-adenosyl-L-methionine + 4 H(+) = [[Fe-S] cluster scaffold protein] + N(6)-[(R)-dihydrolipoyl]-L-lysyl-[protein] + 4 Fe(3+) + 2 hydrogen sulfide + 2 5'-deoxyadenosine + 2 L-methionine + 2 reduced [2Fe-2S]-[ferredoxin] [RHEA:16585]
